# Lipid and atherosclerosis - Trachypithecus francoisi (Francois's langur)
KEGG pathway tfn05417
Organism: Trachypithecus francoisi (Francois's langur) (Eukaryotes > Animals > Mammals > Primates)
Genes are placed on KEGG's reference pathway by orthology. The organism may not use every step.
Class: Human Diseases > Cardiovascular disease

Interactions and regulation (reference wiring, genes placed by orthology)
* [Protein]-N(epsilon)-(carboxymethyl)lysine/[Protein]-N(epsilon)-(carboxyethyl)lysine/[Protein]-pyrraline activates OLR1 and AGER.
* AGER indirectly activates Hydrogen peroxide/Superoxide.
* AGER indirectly activates the complex of RAC1/117085754 [RAC1] + NOX1/CYBB + 117088204 [CYBA] + NCF1 + NCF2 + NCF4.
* The complex of RAC1/117085754 [RAC1] + NOX1/CYBB + 117088204 [CYBA] + NCF1 + NCF2 + NCF4 activates Hydrogen peroxide/Superoxide.
* Hydrogen peroxide/Superoxide indirectly activates SRC.
* SRC activates RAC1/117085754 [RAC1], CDC42/117063724 [CDC42] and HRAS/NRAS.
* SRC indirectly activates JAK2.
* JAK2 activates STAT3 by phosphorylation.
* HRAS/NRAS activates MAPK3/MAPK1 and MAPK13 group (MAPK13, MAPK14, MAPK12, MAPK11).
* MAPK13 group indirectly activates NFKB1/RELA.
* NFKB1/RELA represses expression of NOS3 and BCL2.
* NFKB1/RELA activates SELE, SELP, ICAM1, VCAM1, CCL2, CXCL8, MMP1/MMP3/MMP9, FAS, IL1B, IL6 and TNF.
* MAPK3/MAPK1 indirectly activates NFKB1/RELA.
* CDC42/117063724 [CDC42] activates MAP2K4/MAP2K7 and MAP2K3/MAP2K6.
* MAP2K3/MAP2K6 activates MAPK13 group by phosphorylation.
* MAP2K4/MAP2K7 activates MAPK9/MAPK8/MAPK10 by phosphorylation.
* MAPK9/MAPK8/MAPK10 activates FOS/JUN by phosphorylation.
* FOS/JUN induces expression of CCL2, ICAM1 and CXCL8.
* RAC1/117085754 [RAC1] activates MAP2K4/MAP2K7 and MAP2K3/MAP2K6.
* OLR1 activates ROCK2.
* OLR1 binds ARHGEF1.
* OLR1 indirectly activates MAPK9/MAPK8/MAPK10, PRKCA and the complex of RAC1/117085754 [RAC1] + NOX1/CYBB + 117088204 [CYBA] + NCF1 + NCF2 + NCF4.
* ARHGEF1 activates MMP1 and RHOA.
* MMP1 activates RHOA.
* RHOA activates ROCK2.
* ROCK2 inhibits NOS3 by phosphorylation.
* PRKCA indirectly activates POU2F2/POU2F1/POU2F3.
* POU2F2/POU2F1/POU2F3 induces expression of OLR1, CD40 and CD40LG.
* POU2F2/POU2F1/POU2F3 represses expression of 117070364 [CYP1A1] group (117070364 [CYP1A1], 117087868 [CYP2B6], 117069764 [CYP2C8], 117083900 [CYP2C9], 117092015 [CYP2C9], 117091994 [CYP2J]).
* MAPK9/MAPK8/MAPK10 indirectly inhibits SOD2.
* PIK3CA group (PIK3CA, PIK3CB, PIK3CD, PIK3R1, PIK3R2, PIK3R3) activates Phosphatidylinositol-3,4,5-trisphosphate.
* Phosphatidylinositol-3,4,5-trisphosphate activates AKT1/AKT3/AKT2.
* AKT1/AKT3/AKT2 activates BCL2L1 and BCL2.
* AKT1/AKT3/AKT2 activates NOS3 by phosphorylation.
* AKT1/AKT3/AKT2 inhibits BAX and BAD by phosphorylation.
* HSPD1 group (HSPD1, HSPA6, HSPA8, HSPA1A, HSPA1L, HSPA2, HSPA4, HSP90AA1, HSP90AB1, HSP90B1, 117086685 [HSPA1_6_8], 117069698 [HSP90A], 117074457 [HSP90A], 117082707 [HSP90A]) activates 117086043 [TLR2].
* 117086043 [TLR2] activates the complex of MYD88 + TIRAP.
* NCF1 indirectly activates Hydrogen peroxide/Superoxide.
* LBP binds CD14.
* CD14 activates TLR4.
* TLR4 activates the complex of MYD88 + TIRAP and TICAM2.
* TICAM2 activates TICAM1.
* TICAM1 activates the complex of TRAF3 + MIB1/MIB2.
* The complex of TRAF3 + MIB1/MIB2 activates TANK.
* TANK activates the complex of TBK1 + IKBKE.
* The complex of TBK1 + IKBKE activates IRF7 and IRF3 by phosphorylation.
* IRF7 induces expression of IFNA2 group (IFNA2, IFNA8, IFNB1, 117098645 [IFNA], 117098649 [IFNA], 117098650 [IFNA], 117098651 [IFNA], 117099353 [IFNA], 117099354 [IFNA], 117099357 [IFNA]).
* IRF3 induces expression of IFNA2 group.
* LY96 binds TLR4.
* MYD88 activates the complex of IRAK1 + TRAF6 + IRAK4.
* TRAF6 activates the complex of MAP3K7 + TAB1 + TAB2.
* MAP3K7 activates CHUK/IKBKB/IKBKG, MAP2K3/MAP2K6 and MAP2K4/MAP2K7 by phosphorylation.
* CHUK/IKBKB/IKBKG phosphorylates NFKBIA.
* NFKB1/RELA induces expression of SELE, SELP, ICAM1, VCAM1, CCL2, CXCL8, MMP1/MMP3/MMP9, FAS, IL1B, IL6 and TNF.
* CD36 binds LYN.
* LYN activates PTK2 and VAV3/VAV1/VAV2.
* VAV3/VAV1/VAV2 activates RAC1/117085754 [RAC1].
* RAC1/117085754 [RAC1] activates the complex of NOX1/CYBB + 117088204 [CYBA] + NCF1 + NCF2 + NCF4.
* The complex of PPARG + RXRA/RXRB/RXRG induces expression of CD36 and PPARG.
* TLR4/TLR6/117086043 [TLR2] activates the complex of MYD88 + TIRAP.
* TLR4/TLR6/117086043 [TLR2] indirectly activates MAPK3/MAPK1.
* MAPK3/MAPK1 indirectly activates RAP1A/RAP1B/117098609 [RAP1B].
* RAP1A/RAP1B/117098609 [RAP1B] activates RAC1/117085754 [RAC1].
* OLR1 indirectly activates the complex of NOX1/CYBB + 117088204 [CYBA] + NCF1 + NCF2 + NCF4.
* 117088204 [CYBA] activates Hydrogen peroxide/Superoxide.
* Hydrogen peroxide/Superoxide indirectly activates NFKB1/RELA.
* NFKB1/RELA induces expression of CCL5, CCL3/117090151 [CCL3], 117085487 [CXCL1_2_3]/117085490 [CXCL1_2_3]/117085495 [CXCL1_2_3], IL12A/IL12B, NLRP3 and OLR1.
* MYD88 activates the complex of IRAK1 + TRAF6 + IRAK4.
* Calcium cation activates CAMK2A group (CAMK2A, CAMK2B, CAMK2G, CAMK2D).
* CAMK2A group indirectly activates Hydrogen peroxide.
* TRAF6 activates the complex of MAP3K7 + TAB1 + TAB2.
* The complex of MAP3K7 + TAB1 + TAB2 activates CHUK/IKBKB/IKBKG by phosphorylation.
* NFKBIA dissociates from NFKB1/RELA.
* HSPA5 inhibits ATF6, EIF2AK3 and ERN1.
* ERN1 activates TRAF2.
* TRAF2 activates MAP3K7, MAP3K5 and XBP1.
* MAP3K5 activates MAPK9/MAPK8/MAPK10 by phosphorylation.
* MAP3K7 indirectly activates NFKB1/RELA.
* EIF2AK3 activates EIF2S1.
* EIF2S1 activates ATF4.
* ATF4 induces expression of DDIT3.
* DDIT3 induces expression of ERO1A.
* ERO1A indirectly activates ITPR1.
* NLRP3 binds PYCARD.
* PYCARD binds CASP1/117080362 [CASP1].
* CASP1/117080362 [CASP1] activates CASP1/117080362 [CASP1].
* CASP1/117080362 [CASP1] activates IL1B.
* TNFSF10 activates TNFRSF10A/TNFRSF10B.
* TNFRSF10A/TNFRSF10B indirectly activates CASP8.
* CASP8 activates BID, CASP6, CASP3/117075139 [CASP3]/117083313 [CASP3] and CASP7.
* VLDLR activates PIK3CA group.
* Phosphatidylinositol-3,4,5-trisphosphate activates 117083793 [PDPK1] and PLCB4 group (PLCB4, PLCB1, PLCB2, PLCB3, PLCG1).
* PLCB4 group activates D-myo-Inositol 1,4,5-trisphosphate.
* 117083793 [PDPK1] activates AKT1/AKT3/AKT2.
* AKT1/AKT3/AKT2 inhibits GSK3B by phosphorylation.
* GSK3B inhibits NFATC1/NFATC2/NFATC3 by phosphorylation.
* Calcium cation binds CALM2 group (CALM2, CALML4, CALM1, CALML3, CALML5, CALM3, CALML6, 117069878 [CALM], 117070827 [CALM], 117079553 [CALM], 117095064 [CALM]).
* CALM2 group activates PPP3CA group (PPP3CA, PPP3CB, PPP3CC, PPP3R2, PPP3R1).
* PPP3CA group activates NFATC1/NFATC2/NFATC3 by dephosphorylation.
* TNF activates TNFRSF1A.
* TNFRSF1A indirectly activates CASP8.
* FASLG activates FAS.
* FAS indirectly activates CASP8.
* OLR1 indirectly inhibits BCL2.
* OLR1 indirectly induces expression of BAX.
* BCL2 inhibits BAX.
* 117072525 [CYC] group (117072525 [CYC], 117072825 [CYC], 117078921 [CYC], 117078953 [CYC], 117079868 [CYC], 117080718 [CYC], 117081557 [CYC], 117083033 [CYC], 117093380 [CYC], 117096842 [CYC], 117097957 [CYC], 117098492 [CYC]) activates CASP9.
* 117072525 [CYC] group binds APAF1.
* CASP9 activates CASP6, CASP3/117075139 [CASP3]/117083313 [CASP3] and CASP7.

Genes
* PIK3CA (117083761): phosphatidylinositol 4,5-bisphosphate 3-kinase catalytic subunit alpha isoform isoform X1 [K00922; EC 2.7.1.153]
* PIK3CB (117084122): phosphatidylinositol 4,5-bisphosphate 3-kinase catalytic subunit beta isoform [K00922; EC 2.7.1.153]
* PIK3CD (117093348): phosphatidylinositol 4,5-bisphosphate 3-kinase catalytic subunit delta isoform isoform X1 [K00922; EC 2.7.1.153]
* PLCG1 (117068778): 1-phosphatidylinositol 4,5-bisphosphate phosphodiesterase gamma-1 isoform X1 [K01116; EC 3.1.4.11]
* CASP1 (117080358): caspase-1 [K01370; EC 3.4.22.36]
* 117080362: caspase-1-like isoform X1 [K01370; EC 3.4.22.36]
* MMP1 (117081260): interstitial collagenase [K01388; EC 3.4.24.7]
* MMP3 (117081262): stromelysin-1 [K01394; EC 3.4.24.17]
* MMP9 (117068860): matrix metalloproteinase-9 [K01403; EC 3.4.24.35]
* APAF1 (117089565): apoptotic protease-activating factor 1 isoform X1 [K02084]
* BAD (117080612): bcl2-associated agonist of cell death [K02158]
* BAX (117091541): apoptosis regulator BAX isoform X1 [K02159]
* BCL2 (117099723): apoptosis regulator Bcl-2 isoform X1 [K02161]
* CALM2 (117062348): calmodulin-2 [K02183]
* 117069878: calmodulin-1-like [K02183]
* CALML4 (117070455): LOW QUALITY PROTEIN: calmodulin-like protein 4 [K02183]
* 117070827: calmodulin-1 [K02183]
* CALM1 (117071553): calmodulin-1 [K02183]
* 117079553: calmodulin-1-like [K02183]
* CALML3 (117082197): calmodulin-like protein 3 [K02183]
* CALML5 (117082198): calmodulin-like protein 5 [K02183]
* CALM3 (117091446): calmodulin-3 [K02183]
* CALML6 (117093967): calmodulin-like protein 6 isoform X1 [K02183]
* 117095064: calmodulin-1-like [K02183]
* 117075139: caspase-3-like isoform X1 [K02187; EC 3.4.22.56]
* 117083313: caspase-3-like isoform X1 [K02187; EC 3.4.22.56]
* CASP3 (117086196): caspase-3 isoform X1 [K02187; EC 3.4.22.56]
* NFKB1 (117085710): nuclear factor NF-kappa-B p105 subunit isoform X1 [K02580]
* PIK3R1 (117065206): phosphatidylinositol 3-kinase regulatory subunit alpha isoform X1 [K02649]
* PIK3R2 (117075022): phosphatidylinositol 3-kinase regulatory subunit beta [K02649]
* PIK3R3 (117092662): phosphatidylinositol 3-kinase regulatory subunit gamma isoform X1 [K02649]
* PRKCA (117067396): protein kinase C alpha type isoform X1 [K02677; EC 2.7.11.13]
* HRAS (117081688): GTPase HRas isoform X1 [K02833]
* GSK3B (117083458): glycogen synthase kinase-3 beta isoform X1 [K03083; EC 2.7.11.26]
* TNF (117086926): tumor necrosis factor isoform X1 [K03156]
* TNFRSF1A (117090649): tumor necrosis factor receptor superfamily member 1A [K03158]
* CD40 (117068863): tumor necrosis factor receptor superfamily member 5 isoform X1 [K03160]
* CD40LG (117078169): CD40 ligand [K03161]
* TRAF2 (117099135): TNF receptor-associated factor 2 isoform X1 [K03173; EC 2.3.2.27]
* TRAF3 (117071333): TNF receptor-associated factor 3 isoform X1 [K03174]
* TRAF6 (117080232): TNF receptor-associated factor 6 [K03175; EC 2.3.2.27]
* EIF2S1 (117069444): eukaryotic translation initiation factor 2 subunit 1 [K03237]
* HSPA6 (117074574): LOW QUALITY PROTEIN: heat shock 70 kDa protein 6 [K03283]
* HSPA8 (117081565): heat shock cognate 71 kDa protein [K03283]
* 117086685: heat shock cognate 71 kDa protein-like [K03283]
* HSPA1A (117086963): LOW QUALITY PROTEIN: heat shock 70 kDa protein 1A [K03283]
* HSPA1L (117086964): heat shock 70 kDa protein 1-like [K03283]
* HSPD1 (117094681): 60 kDa heat shock protein, mitochondrial [K04077; EC 5.6.1.7]
* 117069698: LOW QUALITY PROTEIN: heat shock protein HSP 90-alpha-like [K04079]
* HSP90AA1 (117071348): heat shock protein HSP 90-alpha [K04079]
* 117074457: heat shock protein HSP 90-beta-like [K04079]
* 117082707: heat shock protein HSP 90-beta-like [K04079]
* HSP90AB1 (117087288): heat shock protein HSP 90-beta [K04079]
* PPP3CA (117064180): serine/threonine-protein phosphatase 2B catalytic subunit alpha isoform isoform X1 [K04348; EC 3.1.3.16]
* PPP3CB (117082599): serine/threonine-protein phosphatase 2B catalytic subunit beta isoform isoform X1 [K04348; EC 3.1.3.16]
* PPP3CC (117093193): serine/threonine-protein phosphatase 2B catalytic subunit gamma isoform isoform X1 [K04348; EC 3.1.3.16]
* RAP1A (117076028): ras-related protein Rap-1A isoform X1 [K04353]
* MAPK3 (117087606): mitogen-activated protein kinase 3 isoform X1 [K04371; EC 2.7.11.24]
* MAPK1 (117096627): mitogen-activated protein kinase 1 [K04371; EC 2.7.11.24]
* ATF4 (117096463): cyclic AMP-dependent transcription factor ATF-4 [K04374]
* FOS (117069314): proto-oncogene c-Fos [K04379]
* FASLG (117074605): tumor necrosis factor ligand superfamily member 6 [K04389]
* FAS (117086221): tumor necrosis factor receptor superfamily member 6 isoform X1 [K04390]
* CD14 (117065752): monocyte differentiation antigen CD14 [K04391]
* RAC1 (117073672): ras-related C3 botulinum toxin substrate 1 isoform X1 [K04392]
* 117085754: ras-related C3 botulinum toxin substrate 1-like [K04392]
* 117063724: cell division control protein 42 homolog [K04393]
* CDC42 (117093160): cell division control protein 42 homolog isoform X1 [K04393]
* CASP6 (117085777): caspase-6 isoform X1 [K04396; EC 3.4.22.59]
* CASP7 (117066706): caspase-7 isoform X1 [K04397; EC 3.4.22.60]
* CASP8 (117094661): caspase-8 isoform X1 [K04398; EC 3.4.22.61]
* CASP9 (117093253): caspase-9 isoform X1 [K04399; EC 3.4.22.62]
* TAB1 (117096466): TGF-beta-activated kinase 1 and MAP3K7-binding protein 1 isoform X1 [K04403]
* TAB2 (117097302): TGF-beta-activated kinase 1 and MAP3K7-binding protein 2 isoform X1 [K04404]
* MAP3K5 (117097478): mitogen-activated protein kinase kinase kinase 5 isoform X1 [K04426; EC 2.7.11.25]
* MAP3K7 (117097099): mitogen-activated protein kinase kinase kinase 7 isoform X1 [K04427; EC 2.7.11.25]
* MAP2K4 (117067678): dual specificity mitogen-activated protein kinase kinase 4 isoform X1 [K04430; EC 2.7.12.2]
* MAP2K7 (117074239): dual specificity mitogen-activated protein kinase kinase 7 isoform X1 [K04431; EC 2.7.12.2]
* MAP2K3 (117089741): dual specificity mitogen-activated protein kinase kinase 3 isoform X1 [K04432; EC 2.7.12.2]
* MAP2K6 (117066601): dual specificity mitogen-activated protein kinase kinase 6 isoform X1 [K04433; EC 2.7.12.2]
* MAPK9 (117065429): mitogen-activated protein kinase 9 isoform X1 [K04440; EC 2.7.11.24]
* MAPK8 (117082864): mitogen-activated protein kinase 8 isoform X1 [K04440; EC 2.7.11.24]
* MAPK10 (117085362): mitogen-activated protein kinase 10 isoform X1 [K04440; EC 2.7.11.24]
* MAPK13 (117087120): mitogen-activated protein kinase 13 isoform X1 [K04441; EC 2.7.11.24]
* MAPK14 (117087121): mitogen-activated protein kinase 14 isoform X1 [K04441; EC 2.7.11.24]
* MAPK12 (117096273): mitogen-activated protein kinase 12 isoform X1 [K04441; EC 2.7.11.24]
* MAPK11 (117096276): mitogen-activated protein kinase 11 [K04441; EC 2.7.11.24]
* NFATC1 (117064215): nuclear factor of activated T-cells, cytoplasmic 1 isoform X1 [K04446]
* JAK2 (117098543): tyrosine-protein kinase JAK2 isoform X1 [K04447; EC 2.7.10.2]
* JUN (117091985): transcription factor AP-1 [K04448]
* TP53 (117067758): cellular tumor antigen p53 isoform X1 [K04451]
* DDIT3 (117089884): DNA damage-inducible transcript 3 protein isoform X1 [K04452]
* AKT1 (117071286): RAC-alpha serine/threonine-protein kinase [K04456; EC 2.7.11.1]
* AKT3 (117076331): RAC-gamma serine/threonine-protein kinase isoform X1 [K04456; EC 2.7.11.1]
* AKT2 (117091956): RAC-beta serine/threonine-protein kinase isoform X1 [K04456; EC 2.7.11.1]
* CHUK (117068535): inhibitor of nuclear factor kappa-B kinase subunit alpha isoform X1 [K04467; EC 2.7.11.10]
* RHOA (117081433): transforming protein RhoA [K04513]
* CAMK2A (117065600): calcium/calmodulin-dependent protein kinase type II subunit alpha isoform X1 [K04515; EC 2.7.11.17]
* CAMK2B (117073301): calcium/calmodulin-dependent protein kinase type II subunit beta isoform X1 [K04515; EC 2.7.11.17]
* CAMK2G (117081990): calcium/calmodulin-dependent protein kinase type II subunit gamma isoform X1 [K04515; EC 2.7.11.17]
* CAMK2D (117085812): calcium/calmodulin-dependent protein kinase type II subunit delta isoform X1 [K04515; EC 2.7.11.17]
* IL1B (117062188): interleukin-1 beta [K04519]
* SOD2 (117096928): superoxide dismutase [Mn], mitochondrial [K04564; EC 1.15.1.1]
* BCL2L1 (117068616): bcl-2-like protein 1 isoform X1 [K04570]
* STAT3 (117066962): signal transducer and activator of transcription 3 isoform X1 [K04692]
* TNFSF10 (117083738): tumor necrosis factor ligand superfamily member 10 isoform X1 [K04721]
* TNFRSF10A (117093403): tumor necrosis factor receptor superfamily member 10A [K04722]
* TNFRSF10B (117093430): tumor necrosis factor receptor superfamily member 10B isoform X1 [K04722]
* BID (117096070): BH3-interacting domain death agonist isoform X1 [K04726]
* MYD88 (117083885): myeloid differentiation primary response protein MyD88 isoform X1 [K04729]
* IRAK1 (117063914): LOW QUALITY PROTEIN: interleukin-1 receptor-associated kinase 1 [K04730; EC 2.7.11.1]
* IRAK4 (117090258): interleukin-1 receptor-associated kinase 4 isoform X1 [K04733; EC 2.7.11.1]
* NFKBIA (117069810): NF-kappa-B inhibitor alpha [K04734]
* RELA (117081405): transcription factor p65 [K04735]
* ITPR1 (117083173): inositol 1,4,5-trisphosphate receptor type 1 isoform X1 [K04958]
* LBP (117068762): lipopolysaccharide-binding protein [K05399]
* LY96 (117078874): lymphocyte antigen 96 isoform X1 [K05400]
* TIRAP (117080848): toll/interleukin-1 receptor domain-containing adapter protein isoform X1 [K05403]
* IL6 (117072793): interleukin-6 isoform X1 [K05405]
* IL12A (117079203): interleukin-12 subunit alpha [K05406]
* CCL3 (117089354): C-C motif chemokine 3 [K05408]
* 117090151: C-C motif chemokine 3-like 1 [K05408]
* TICAM2 (117065997): TIR domain-containing adapter molecule 2 [K05409]
* TBK1 (117089816): serine/threonine-protein kinase TBK1 isoform X1 [K05410; EC 2.7.11.10]
* IRF3 (117091591): interferon regulatory factor 3 isoform X1 [K05411]
* 117098645: interferon alpha-4-like [K05414]
* 117098649: interferon alpha-6 [K05414]
* 117098650: interferon alpha-1/13 [K05414]
* 117098651: interferon alpha-1/13-like [K05414]
* IFNA2 (117098652): interferon alpha-2 [K05414]
* 117099353: interferon alpha-4 [K05414]
* 117099354: interferon alpha-14 [K05414]
* IFNA8 (117099355): interferon alpha-8 [K05414]
* 117099357: interferon alpha-1/13 [K05414]
* IFNB1 (117098642): interferon beta [K05415]
* IL12B (117065537): interleukin-12 subunit beta [K05425]
* 117085487: C-X-C motif chemokine 3-like [K05505]
* 117085490: growth-regulated alpha protein-like isoform X1 [K05505]
* 117085495: growth-regulated alpha protein isoform X1 [K05505]
* NFE2L2 (117094810): nuclear factor erythroid 2-related factor 2 isoform X1 [K05638]
* ABCA1 (117098885): phospholipid-transporting ATPase ABCA1 isoform X1 [K05641]
* ABCG1 (117095821): ATP-binding cassette sub-family G member 1 isoform X1 [K05679]
* SRC (117068749): proto-oncogene tyrosine-protein kinase Src [K05704; EC 2.7.10.2]
* PTK2 (117079459): focal adhesion kinase 1 isoform X1 [K05725; EC 2.7.10.2]
* VAV3 (117075753): guanine nucleotide exchange factor VAV3 isoform X1 [K05730]
* VAV1 (117076589): proto-oncogene vav [K05730]
* VAV2 (117099200): guanine nucleotide exchange factor VAV2 isoform X1 [K05730]
* TICAM1 (117076533): TIR domain-containing adapter molecule 1 [K05842]
* LYN (117079186): tyrosine-protein kinase Lyn isoform X1 [K05854; EC 2.7.10.2]
* PLCB4 (117068469): 1-phosphatidylinositol 4,5-bisphosphate phosphodiesterase beta-4 isoform X1 [K05858; EC 3.1.4.11]
* PLCB1 (117068471): 1-phosphatidylinositol 4,5-bisphosphate phosphodiesterase beta-1 isoform X1 [K05858; EC 3.1.4.11]
* PLCB2 (117070870): 1-phosphatidylinositol 4,5-bisphosphate phosphodiesterase beta-2 isoform X1 [K05858; EC 3.1.4.11]
* PLCB3 (117080608): 1-phosphatidylinositol 4,5-bisphosphate phosphodiesterase beta-3 [K05858; EC 3.1.4.11]
* CD36 (117072041): platelet glycoprotein 4 isoform X1 [K06259]
* PPP3R2 (117098896): calcineurin subunit B type 2 [K06268]
* PPP3R1 (117099768): calcineurin subunit B type 1 isoform X1 [K06268]
* 117083793: LOW QUALITY PROTEIN: 3-phosphoinositide-dependent protein kinase 1-like [K06276; EC 2.7.11.1]
* ICAM1 (117076602): intercellular adhesion molecule 1 [K06490]
* SELE (117075872): E-selectin [K06494]
* SELP (117074512): P-selectin isoform X1 [K06496]
* VCAM1 (117074975): vascular cell adhesion protein 1 [K06527]
* IKBKB (117095630): inhibitor of nuclear factor kappa-B kinase subunit beta isoform X1 [K07209; EC 2.7.11.10]
* IKBKG (117078341): LOW QUALITY PROTEIN: NF-kappa-B essential modulator [K07210]
* IKBKE (117074249): inhibitor of nuclear factor kappa-B kinase subunit epsilon isoform X1 [K07211; EC 2.7.11.10]
* 117070364: cytochrome P450 1A1 isoform X1 [K07408; EC 1.14.14.1]
* 117091994: cytochrome P450 2J2 [K07418; EC 1.14.14.1, 1.14.14.73, 1.14.14.74, 1.14.14.75]
* NRAS (117074634): GTPase NRas [K07828]
* RAP1B (117089777): ras-related protein Rap-1b [K07836]
* 117098609: ras-related protein Rap-1b-like [K07836]
* NOX1 (117084830): NADPH oxidase 1 isoform X1 [K08008]
* 117088204: cytochrome b-245, alpha polypeptide [K08009]
* NCF2 (117074547): neutrophil cytosol factor 2 isoform X1 [K08010]
* NCF1 (117072588): neutrophil cytosol factor 1 [K08011]
* NCF4 (117095969): neutrophil cytosol factor 4 isoform X1 [K08012]
* RXRA (117099190): retinoic acid receptor RXR-alpha isoform X1 [K08524]
* RXRB (117087032): retinoic acid receptor RXR-beta isoform X1 [K08525]
* RXRG (117075381): retinoic acid receptor RXR-gamma isoform X1 [K08526]
* PPARG (117083265): peroxisome proliferator-activated receptor gamma isoform X1 [K08530]
* 117072525: cytochrome c [K08738]
* 117072825: cytochrome c [K08738]
* 117078921: cytochrome c [K08738]
* 117078953: cytochrome c [K08738]
* 117079868: cytochrome c [K08738]
* 117080718: cytochrome c [K08738]
* 117081557: cytochrome c [K08738]
* 117083033: cytochrome c [K08738]
* 117093380: cytochrome c [K08738]
* 117096842: cytochrome c [K08738]
* 117097957: cytochrome c [K08738]
* 117098492: cytochrome c [K08738]
* APOA1 (117080433): apolipoprotein A-I [K08757]
* APOA4 (117080430): apolipoprotein A-IV [K08760]
* OLR1 (117090553): oxidised low-density lipoprotein receptor 1 [K08763]
* ERN1 (117067424): serine/threonine-protein kinase/endoribonuclease IRE1 isoform X1 [K08852; EC 2.7.11.1, 3.1.26.-]
* EIF2AK3 (117062173): eukaryotic translation initiation factor 2-alpha kinase 3 isoform X1 [K08860; EC 2.7.11.1]
* XBP1 (117096137): LOW QUALITY PROTEIN: X-box-binding protein 1 [K09027]
* ATF6 (117076376): cyclic AMP-dependent transcription factor ATF-6 alpha isoform X1 [K09054]
* POU2F2 (117075489): POU domain, class 2, transcription factor 2 isoform X1 [K09364]
* POU2F1 (117076293): POU domain, class 2, transcription factor 1 isoform X1 [K09364]
* POU2F3 (117080786): POU domain, class 2, transcription factor 3 isoform X1 [K09364]
* IRF7 (117079841): interferon regulatory factor 7 isoform X1 [K09447]
* HSP90B1 (117089519): endoplasmin [K09487]
* HSPA4 (117065874): heat shock 70 kDa protein 4 isoform X1 [K09489]
* HSPA5 (117071315): endoplasmic reticulum chaperone BiP [K09490; EC 5.6.1.10]
* CXCL8 (117085498): interleukin-8 [K10030]
* 117086043: toll-like receptor 2 [K10159]
* TLR4 (117098762): toll-like receptor 4 isoform X1 [K10160]
* TLR6 (117085272): toll-like receptor 6 [K10169]
* MIB1 (117064074): E3 ubiquitin-protein ligase MIB1 isoform X1 [K10645; EC 2.3.2.27]
* MIB2 (117093441): E3 ubiquitin-protein ligase MIB2 isoform X1 [K10645; EC 2.3.2.27]
* ERO1A (117069641): ERO1-like protein alpha [K10950; EC 1.8.4.-]
* ARHGEF1 (117075630): rho guanine nucleotide exchange factor 1 isoform X1 [K12330]
* LDLR (117076836): low-density lipoprotein receptor [K12473]
* CCL5 (117067484): C-C motif chemokine 5 [K12499]
* TANK (117094951): TRAF family member-associated NF-kappa-B activator isoform X1 [K12650]
* PYCARD (117087696): apoptosis-associated speck-like protein containing a CARD isoform X1 [K12799]
* NLRP3 (117074712): NACHT, LRR and PYD domains-containing protein 3 [K12800]
* NOS3 (117072600): nitric oxide synthase, endothelial isoform X1 [K13242; EC 1.14.13.39]
* APOB (117062632): LOW QUALITY PROTEIN: apolipoprotein B-100 [K14462]
* CCL2 (117067528): C-C motif chemokine 2 [K14624]
* NFATC2 (117068934): nuclear factor of activated T-cells, cytoplasmic 2 isoform X1 [K17332]
* NFATC3 (117088478): nuclear factor of activated T-cells, cytoplasmic 3 isoform X1 [K17333]
* ROCK2 (117062719): rho-associated protein kinase 2 isoform X1 [K17388; EC 2.7.11.39]
* 117087868: cytochrome P450 family 2 subfamily B6 [K17709; EC 1.14.14.-]
* 117069764: cytochrome P450 2C20 [K17718; EC 1.14.14.1]
* 117083900: cytochrome P450 2C9 [K17719; EC 1.14.14.51, 1.14.14.52, 1.14.14.53, 1.14.14.-]
* 117092015: cytochrome P450 2C9-like isoform X1 [K17719; EC 1.14.14.51, 1.14.14.52, 1.14.14.53, 1.14.14.-]
* AGER (117086989): advanced glycosylation end product-specific receptor isoform X1 [K19722]
* VLDLR (117098520): very low-density lipoprotein receptor isoform X1 [K20053]
* CYBB (117078537): NADPH oxidase 2 [K21421; EC 1.-.-.-]
* HSPA2 (117069478): heat shock 70kDa protein 2 [K26598]
